MapMan bin: Lipid metabolism > lipid trafficking > endoplasmic reticulum-plasma membrane lipid transfer > endoplasmic reticulum-plasma membrane tethering protein (SYTa/b/c)
Species: Saccharum spontaneum
Database: MapMan bin assignment (PLAZA 5.0)
Identifier: 5.8.1.2
Parent bin: Lipid metabolism > lipid trafficking > endoplasmic reticulum-plasma membrane lipid transfer

Genes assigned to this bin (7):
Sspon.08G0003370-1A, Sspon.01G0015350-3C, Sspon.02G0009070-1A, Sspon.01G0015350-1A, Sspon.01G0015350-4D, Sspon.08G0003370-4D, Sspon.08G0003370-2B
